Organism: Homo sapiens

Predicted complexes listed under this subunit:
- TIMCC, [this subunit] [hu.MAP2]
- SLC25A53, STPG1, TIMCC, [this subunit], PDE10A [hu.MAP3]

Subunit: NKX3-1